Ectoine biosynthesis in Nesterenkonia alkaliphila

Class: Amine and polyamine biosynthesis. Proteins placed by automatic annotation (unreviewed entries).

Sub-pathway: L-ectoine from L-aspartate 4-semialdehyde
Step 1 of 3: diaminobutyrate--2-oxoglutarate transaminase (EC 2.6.1.76). Genes: ectB (GNZ21_01255, A0A7K1UEU6)
  L-2,4-diaminobutanoate + 2-oxoglutarate = L-aspartate 4-semialdehyde + L-glutamate [RHEA:11160]
Step 2 of 3: diaminobutyrate acetyltransferase (EC 2.3.1.178). Genes: ectA (GNZ21_01260, A0A7K1UF36)
  L-2,4-diaminobutanoate + acetyl-CoA = (2S)-4-acetamido-2-aminobutanoate + CoA + H(+) [RHEA:16901]
Step 3 of 3: ectoine synthase (EC 4.2.1.108). Genes: ectC (GNZ21_01250, A0A7K1UEZ8)
  (2S)-4-acetamido-2-aminobutanoate = L-ectoine + H2O [RHEA:17281]
